Organism: Davidia involucrata
Source: MapMan bin assignment (PLAZA 5.0)

CDP-ethanolamine pathway (10):
Dinv02619, Dinv16558, Dinv16559, Dinv16917, Dinv24238, Dinv27411, Dinv36539, Dinv41095, Dinv41096, Dinv41523

Extramitochondrial phosphatidylserine decarboxylation pathway (1):
Dinv24230

Mitochondrial phosphatidylserine decarboxylation pathway (11):
Dinv24604, Dinv21950, Dinv40591, Dinv04895, Dinv12459, Dinv08036, Dinv16320, Dinv36283, Dinv32118, Dinv41758, Dinv21647

Acyltransferase (4):
Dinv32408, Dinv39393, Dinv43741, Dinv36050

MapMan bin: Lipid metabolism > glycerolipid biosynthesis > phosphatidylethanolamine
Identifier: 5.2.4
Parent bin: Lipid metabolism > glycerolipid biosynthesis
Child terms with annotated genes: Lipid metabolism > glycerolipid biosynthesis > phosphatidylethanolamine > CDP-ethanolamine pathway (10); Lipid metabolism > glycerolipid biosynthesis > phosphatidylethanolamine > extramitochondrial phosphatidylserine decarboxylation pathway (1); Lipid metabolism > glycerolipid biosynthesis > phosphatidylethanolamine > mitochondrial phosphatidylserine decarboxylation pathway (11); Lipid metabolism > glycerolipid biosynthesis > phosphatidylethanolamine > lyso-phosphatidylethanolamine acyltransferase (LPEAT) (4)
